Organism: Davidia involucrata
Source: MapMan bin assignment (PLAZA 5.0)

Component FtsZ1 (2):
Dinv22222, Dinv40805

Component FtsZ2 (4):
Dinv21213 Dinv29480 Dinv31681 Dinv42557

MapMan bin: Cell cycle organisation > organelle division > plastid division > FtsZ prokaryotic-tubulin filaments
Identifier: 13.6.1.1
Parent bin: Cell cycle organisation > organelle division > plastid division
Child terms with annotated genes: Cell cycle organisation > organelle division > plastid division > FtsZ prokaryotic-tubulin filaments > component FtsZ1 (2); Cell cycle organisation > organelle division > plastid division > FtsZ prokaryotic-tubulin filaments > component FtsZ2 (4)
